Organism: Oceanobacillus bengalensis. Proteins placed by automatic annotation (unreviewed entries).

Sub-pathway: GMP from XMP (L-Gln route)
Step 1 of 1: GMP synthase (glutamine-hydrolyzing) (EC 6.3.5.2). Genes: guaA (D8M05_14965, A0A494YUM4)
  XMP + L-glutamine + ATP + H2O = GMP + L-glutamate + AMP + diphosphate + 2 H(+) [RHEA:11680]

Pathway: GMP biosynthesis (purine metabolism) in Oceanobacillus bengalensis.
